Arginine biosynthesis - Nitrobacter winogradskyi
KEGG pathway nwi00220
Organism: Nitrobacter winogradskyi (Prokaryotes > Bacteria > Alphaproteobacteria > Nitrobacter)
Projected from a reference pathway through KEGG orthologs, so not all of it need apply to this organism.
Only part of this genome's gene assignments is listed here.
Class: Metabolism > Amino acid metabolism

Ornithine biosynthesis, glutamate => ornithine (module M00028, complete in this genome)
Step 1: L-Glutamate => N-Acetyl-L-glutamate. Acetyl-CoA + L-Glutamate <=> CoA + N-Acetyl-L-glutamate (R00259, EC 2.3.1.1). Catalysed by glutamate N-acetyltransferase / amino-acid N-acetyltransferase: Nwi_0388.
Step 2: N-Acetyl-L-glutamate => N-Acetyl-L-glutamate 5-phosphate. ATP + N-Acetyl-L-glutamate <=> ADP + N-Acetyl-L-glutamate 5-phosphate (R02649, EC 2.7.2.8). Catalysed by acetylglutamate kinase: Nwi_3071.
Step 3: N-Acetyl-L-glutamate 5-phosphate => N-Acetyl-L-glutamate 5-semialdehyde. N-Acetyl-L-glutamate 5-semialdehyde + Orthophosphate + NADP+ <=> N-Acetyl-L-glutamate 5-phosphate + NADPH + H+ (R03443, EC 1.2.1.38). Catalysed by N-acetyl-gamma-glutamyl-phosphate reductase: Nwi_1651.
Step 4: N-Acetyl-L-glutamate 5-semialdehyde => N-Acetylornithine. N-Acetylornithine + 2-Oxoglutarate <=> N-Acetyl-L-glutamate 5-semialdehyde + L-Glutamate (R02283, EC 2.6.1.11). Catalysed by acetylornithine/N-succinyldiaminopimelate aminotransferase: Nwi_0513.
Step 5: N-Acetylornithine <=> L-Ornithine. N-Acetylornithine + L-Glutamate <=> L-Ornithine + N-Acetyl-L-glutamate (R02282, EC 2.3.1.35). Catalysed by glutamate N-acetyltransferase / amino-acid N-acetyltransferase: Nwi_0388.

Arginine biosynthesis, ornithine => arginine (module M00844, complete in this genome)
Step 1: Carbamoyl phosphate + L-Ornithine => L-Citrulline. Carbamoyl phosphate + L-Ornithine <=> Orthophosphate + L-Citrulline (R01398, EC 2.1.3.3). Catalysed by ornithine carbamoyltransferase: Nwi_0514.
Step 2: L-Citrulline + L-Aspartate => N-(L-Arginino)succinate. ATP + L-Citrulline + L-Aspartate <=> AMP + Diphosphate + N-(L-Arginino)succinate (R01954, EC 6.3.4.5). Catalysed by argininosuccinate synthase: Nwi_2803.
Step 3: N-(L-Arginino)succinate => L-Arginine + Fumarate. N-(L-Arginino)succinate <=> Fumarate + L-Arginine (R01086, EC 4.3.2.1). Catalysed by argininosuccinate lyase: Nwi_0715.

Ornithine-ammonia cycle (module M00978, partly present)
Step 1: Ammonia => L-Glutamine. ATP + L-Glutamate + Ammonia <=> ADP + Orthophosphate + L-Glutamine (R00253, EC 6.3.1.2). Catalysed by glutamine synthetase: Nwi_1904.
Step 2: L-Glutamine => Carbamoyl phosphate. 2 ATP + L-Glutamine + HCO3- + H2O <=> 2 ADP + Orthophosphate + L-Glutamate + Carbamoyl phosphate (R00575, EC 6.3.5.5). Catalysed by carbamoyl-phosphate synthase large subunit: Nwi_2449; carbamoyl-phosphate synthase small subunit: Nwi_2446.
Step 3: Carbamoyl phosphate => L-Citrulline. Reaction R01398 (Nwi_0514), as in step 1 of module M00844.
Step 4: L-Citrulline => N-(L-Arginino)succinate. Reaction R01954 (Nwi_2803), as in step 2 of module M00844.
Step 5: N-(L-Arginino)succinate => L-Arginine. Reaction R01086 (Nwi_0715), as in step 3 of module M00844.
Step 6: L-Arginine => CO2 + Ammonia. Reaction R13308.

Further reactions
* L-Arginine => L-Ornithine + Urea. L-Arginine + H2O <=> L-Ornithine + Urea (R00551, EC 3.5.3.1). Catalysed by arginase: Nwi_0352.
* L-Glutamate <=> Ammonia. L-Glutamate + NAD+ + H2O <=> 2-Oxoglutarate + Ammonia + NADH + H+ (R00243, EC 1.4.1.3). Catalysed by glutamate dehydrogenase (NAD(P)+): Nwi_2286.
* L-Glutamate <=> Ammonia. L-Glutamate + NADP+ + H2O <=> 2-Oxoglutarate + Ammonia + NADPH + H+ (R00248, EC 1.4.1.3). Catalysed by glutamate dehydrogenase (NAD(P)+): Nwi_2286.
* L-Glutamine => Ammonia. L-Glutamine + H2O <=> L-Glutamate + Ammonia (R00256, EC 3.5.1.2, 6.3.5.5). Catalysed by carbamoyl-phosphate synthase large subunit: Nwi_2449; carbamoyl-phosphate synthase small subunit: Nwi_2446; phosphoribosylformylglycinamidine synthase subunit PurQ / glutaminase: Nwi_1306.
* 2-Oxoglutarate => L-Glutamate. L-Aspartate + 2-Oxoglutarate <=> Oxaloacetate + L-Glutamate (R00355, EC 2.6.1.1). Catalysed by aspartate aminotransferase: Nwi_2980.

Modules complete in this genome
* Ornithine biosynthesis, glutamate => ornithine (M00028)
* Arginine biosynthesis, ornithine => arginine (M00844)
